Peptidoglycan biosynthesis in Chitinophaga skermanii

Class: Cell wall biogenesis. Proteins placed by automatic annotation (unreviewed entries).

Member: D-alanine--D-alanine ligase (EC 6.3.2.4). Genes: ddl (LX64_02393, A0A327QMH1)
  2 D-alanine + ATP = D-alanyl-D-alanine + ADP + phosphate + H(+) [RHEA:11224]
Member: UDP-N-acetylmuramate dehydrogenase (EC 1.3.1.98). Genes: murB (LX64_04523, A0A327Q813)
  UDP-N-acetyl-alpha-D-muramate + NADP(+) = UDP-N-acetyl-3-O-(1-carboxyvinyl)-alpha-D-glucosamine + NADPH + H(+) [RHEA:12248]
Member: glutamate racemase (EC 5.1.1.3). Genes: murI (LX64_01075, A0A327QXH2)
  L-glutamate = D-glutamate [RHEA:12813]
Member: UDP-N-acetylmuramoyl-L-alanine--D-glutamate ligase (EC 6.3.2.9). Genes: murD (LX64_04829, A0A327Q3X3)
  UDP-N-acetyl-alpha-D-muramoyl-L-alanine + D-glutamate + ATP = UDP-N-acetyl-alpha-D-muramoyl-L-alanyl-D-glutamate + ADP + phosphate + H(+) [RHEA:16429]
Member: UDP-N-acetylglucosamine 1-carboxyvinyltransferase (EC 2.5.1.7). Genes: murA (LX64_00041, A0A327R0Q5)
  phosphoenolpyruvate + UDP-N-acetyl-alpha-D-glucosamine = UDP-N-acetyl-3-O-(1-carboxyvinyl)-alpha-D-glucosamine + phosphate [RHEA:18681]
Member: UDP-N-acetylmuramate--L-alanine ligase (EC 6.3.2.8). Genes: murC (LX64_04832, A0A327Q209)
  UDP-N-acetyl-alpha-D-muramate + L-alanine + ATP = UDP-N-acetyl-alpha-D-muramoyl-L-alanine + ADP + phosphate + H(+) [RHEA:23372]
Member: UDP-N-acetylmuramoyl-L-alanyl-D-glutamate--2,6-diaminopimelate ligase (EC 6.3.2.13). Genes: murE (LX64_04827, A0A327Q1X4)
  UDP-N-acetyl-alpha-D-muramoyl-L-alanyl-D-glutamate + meso-2,6-diaminopimelate + ATP = UDP-N-acetyl-alpha-D-muramoyl-L-alanyl-gamma-D-glutamyl-meso-2,6-diaminopimelate + ADP + phosphate + H(+) [RHEA:23676]
Member: peptidoglycan glycosyltransferase (EC 2.4.99.28). Genes: mtgA (LX64_04680, A0A327Q2K4)
  [GlcNAc-(1->4)-Mur2Ac(oyl-L-Ala-gamma-D-Glu-L-Lys-D-Ala-D-Ala)](n)-di-trans,octa-cis-undecaprenyl diphosphate + beta-D-GlcNAc-(1->4)-Mur2Ac(oyl-L-Ala-gamma-D-Glu-L-Lys-D-Ala-D-Ala)-di-trans,octa-cis-undecaprenyl diphosphate = [GlcNAc-(1->4)-Mur2Ac(oyl-L-Ala-gamma-D-Glu-L-Lys-D-Ala-D-Ala)](n+1)-di-trans,octa-cis-undecaprenyl diphosphate + di-trans,octa-cis-undecaprenyl diphosphate + H(+) [RHEA:23708]
Member: UDP-N-acetylmuramoyl-tripeptide--D-alanyl-D-alanine ligase (EC 6.3.2.10). Genes: murF (LX64_02983, A0A327QJD1)
  D-alanyl-D-alanine + UDP-N-acetyl-alpha-D-muramoyl-L-alanyl-gamma-D-glutamyl-meso-2,6-diaminopimelate + ATP = UDP-N-acetyl-alpha-D-muramoyl-L-alanyl-gamma-D-glutamyl-meso-2,6-diaminopimeloyl-D-alanyl-D-alanine + ADP + phosphate + H(+) [RHEA:28374]
Member: phospho-N-acetylmuramoyl-pentapeptide-transferase (EC 2.7.8.13). Genes: mraY (LX64_04828, A0A327Q9H7)
  UDP-N-acetyl-alpha-D-muramoyl-L-alanyl-gamma-D-glutamyl-meso-2,6-diaminopimeloyl-D-alanyl-D-alanine + di-trans,octa-cis-undecaprenyl phosphate = di-trans,octa-cis-undecaprenyl diphospho-N-acetyl-alpha-D-muramoyl-L-alanyl-D-glutamyl-meso-2,6-diaminopimeloyl-D-alanyl-D-alanine + UMP [RHEA:28386]
Member: undecaprenyldiphospho-muramoylpentapeptide beta-N-acetylglucosaminyltransferase (EC 2.4.1.227). Genes: murG (LX64_04831, A0A327Q289)
  di-trans,octa-cis-undecaprenyl diphospho-N-acetyl-alpha-D-muramoyl-L-alanyl-D-glutamyl-meso-2,6-diaminopimeloyl-D-alanyl-D-alanine + UDP-N-acetyl-alpha-D-glucosamine = di-trans,octa-cis-undecaprenyl diphospho-[N-acetyl-alpha-D-glucosaminyl-(1->4)]-N-acetyl-alpha-D-muramoyl-L-alanyl-D-glutamyl-meso-2,6-diaminopimeloyl-D-alanyl-D-alanine + UDP + H(+) [RHEA:31227]
Other members. Genes: LX64_04550 (A0A327QCH6), LX64_02720 (A0A327QKG6), LX64_02744 (A0A327QQ18), LX64_02013 (A0A327QSK6)
